RNA processing > pre-mRNA splicing > U2-type-intron-specific major spliceosome > U4/U6 small nuclear ribonucleoprotein particle (snRNP) > protein factor (PRPF3)
Panicum hallii, MapMan bin assignment (PLAZA 5.0)

Identifier: 16.2.1.3.1
Parent bin: RNA processing > pre-mRNA splicing > U2-type-intron-specific major spliceosome > U4/U6 small nuclear ribonucleoprotein particle (snRNP)

Genes assigned to this bin (1):
- Pahal.2G183900
